A KEGG organism pathway
Organism: Aromatoleum petrolei (Prokaryotes > Bacteria > Betaproteobacteria > Aromatoleum)
Derived from the reference map by orthology, which does not show that the pathway is active here.

## Reaction sequence 1
1. L-Glutamate => L-Glutamyl-tRNA(Glu). tRNA(Glu) + L-Glutamate + ATP <=> L-Glutamyl-tRNA(Glu) + Diphosphate + AMP (R05578, EC 6.1.1.17). Catalysed by glutamyl-tRNA synthetase: gltX (ToN1_49140).
2. L-Glutamyl-tRNA(Glu) => (S)-4-Amino-5-oxopentanoate. L-Glutamyl-tRNA(Glu) + NADPH + H+ <=> (S)-4-Amino-5-oxopentanoate + tRNA(Glu) + NADP+ (R04109, EC 1.2.1.70). Catalysed by glutamyl-tRNA reductase: hemA (ToN1_34320).
3. (S)-4-Amino-5-oxopentanoate => 5-Aminolevulinate. 5-Aminolevulinate <=> (S)-4-Amino-5-oxopentanoate (R02272, EC 5.4.3.8). Catalysed by glutamate-1-semialdehyde 2,1-aminomutase: hemL (ToN1_17910).
4. 5-Aminolevulinate => Porphobilinogen. 2 5-Aminolevulinate <=> Porphobilinogen + 2 H2O (R00036, EC 4.2.1.24). Catalysed by porphobilinogen synthase: hemB (ToN1_35230).
5. Porphobilinogen => Hydroxymethylbilane. 4 Porphobilinogen + H2O <=> Hydroxymethylbilane + 4 Ammonia (R00084, EC 2.5.1.61). Catalysed by hydroxymethylbilane synthase: hemC (ToN1_34440).
6. Hydroxymethylbilane => Uroporphyrinogen III. Hydroxymethylbilane <=> Uroporphyrinogen III + H2O (R03165, EC 4.2.1.75). Catalysed by uroporphyrinogen-III synthase: hemD (ToN1_34450).
7. Uroporphyrinogen III => Coproporphyrinogen III. Uroporphyrinogen III <=> Coproporphyrinogen III + 4 CO2 (R03197, EC 4.1.1.37). Catalysed by uroporphyrinogen decarboxylase: hemE (ToN1_25680).
8. Coproporphyrinogen III => Protoporphyrinogen IX. Coproporphyrinogen III + Oxygen <=> Protoporphyrinogen IX + 2 CO2 + 2 H2O (R03220, EC 1.3.3.3). Catalysed by coproporphyrinogen III oxidase: hemF (ToN1_34480). Alternatively: Coproporphyrinogen III + 2 S-Adenosyl-L-methionine <=> Protoporphyrinogen IX + 2 CO2 + 2 L-Methionine + 2 5'-Deoxyadenosine (R06895, EC 1.3.98.3). Catalysed by oxygen-independent coproporphyrinogen III oxidase: hemN (ToN1_37010).
9. Protoporphyrinogen IX => Protoporphyrin. Protoporphyrinogen IX + 3 Oxygen <=> Protoporphyrin + 3 Hydrogen peroxide (R03222, EC 1.3.3.4). Catalysed by protoporphyrinogen/coproporphyrinogen III oxidase: ToN1_07060. Alternatively: Protoporphyrinogen IX + 3 Acceptor <=> Protoporphyrin + 3 Reduced acceptor (R12605, EC 1.3.99.-). Catalysed by protoporphyrinogen IX oxidase: ToN1_18130.
10. Protoporphyrin => Heme. Protoporphyrin + Fe2+ <=> Heme + 2 H+ (R00310, EC 4.98.1.1). Catalysed by protoporphyrin/coproporphyrin ferrochelatase: hemH (ToN1_37840).

## Reaction sequence 2
1. Cob(II)yrinate a,c diamide => Adenosyl cobyrinate a,c diamide. 2 ATP + 2 Cob(II)yrinate a,c diamide + [Reduced NADPH---hemoprotein reductase] <=> 2 Triphosphate + 2 Adenosyl cobyrinate a,c diamide + [Oxidized NADPH---hemoprotein reductase] (R12184, EC 2.5.1.17). Catalysed by cob(I)alamin adenosyltransferase: ToN1_35560; cob(I)alamin adenosyltransferase: cobO (ToN1_31010).
2. Adenosyl cobyrinate a,c diamide => Adenosyl cobyrinate hexaamide. Adenosyl cobyrinate a,c diamide + 4 L-Glutamine + 4 ATP + 4 H2O <=> Adenosyl cobyrinate hexaamide + 4 L-Glutamate + 4 Orthophosphate + 4 ADP (R05225, EC 6.3.5.10). Catalysed by adenosylcobyric acid synthase: cobQ (ToN1_20560).
3. Adenosyl cobyrinate hexaamide => Adenosyl cobinamide. ATP + Adenosyl cobyrinate hexaamide + (R)-1-Aminopropan-2-ol <=> ADP + Orthophosphate + Adenosyl cobinamide (R07302, EC 6.3.1.10). Catalysed by cobalamin biosynthesis protein CobC: ToN1_20580, ToN1_49860; adenosylcobinamide-phosphate synthase: cobD (ToN1_20570), ToN1_38660.
4. Adenosyl cobinamide => Adenosyl cobinamide phosphate. Adenosyl cobinamide + ATP <=> Adenosyl cobinamide phosphate + ADP (R05221, EC 2.7.1.156). Catalysed by adenosylcobinamide kinase / adenosylcobinamide-phosphate guanylyltransferase: cobU (ToN1_30970). Alternatively: Adenosyl cobinamide + GTP <=> Adenosyl cobinamide phosphate + GDP (R06558, EC 2.7.1.156). Catalysed by adenosylcobinamide kinase / adenosylcobinamide-phosphate guanylyltransferase: cobU.
  Alternative to steps 3-4: Adenosyl cobyrinate hexaamide => Adenosyl cobinamide phosphate. Adenosyl cobyrinate hexaamide + D-1-Aminopropan-2-ol O-phosphate + ATP <=> Adenosyl cobinamide phosphate + ADP + Orthophosphate (R06529, EC 6.3.1.10). Catalysed by cobalamin biosynthesis protein CobC: ToN1_20580, ToN1_49860; adenosylcobinamide-phosphate synthase: cobD, ToN1_38660.
5. Adenosyl cobinamide phosphate => Adenosine-GDP-cobinamide. Adenosyl cobinamide phosphate + GTP <=> Adenosine-GDP-cobinamide + Diphosphate (R05222, EC 2.7.7.62). Catalysed by adenosylcobinamide kinase / adenosylcobinamide-phosphate guanylyltransferase: cobU.
6. New starting compound: Dimethylbenzimidazole => N1-(5-Phospho-alpha-D-ribosyl)-5,6-dimethylbenzimidazole. Nicotinate D-ribonucleotide + Dimethylbenzimidazole <=> Nicotinate + N1-(5-Phospho-alpha-D-ribosyl)-5,6-dimethylbenzimidazole + H+ (R04148, EC 2.4.2.21). Catalysed by nicotinate-nucleotide--dimethylbenzimidazole phosphoribosyltransferase: cobT (ToN1_30950).
7. N1-(5-Phospho-alpha-D-ribosyl)-5,6-dimethylbenzimidazole => alpha-Ribazole. N1-(5-Phospho-alpha-D-ribosyl)-5,6-dimethylbenzimidazole + H2O <=> alpha-Ribazole + Orthophosphate (R04594, EC 3.1.3.73). Catalysed by alpha-ribazole phosphatase: cobC (ToN1_30930).
8. Adenosine-GDP-cobinamide + alpha-Ribazole => Cobamide coenzyme. Cobamide coenzyme + GMP <=> Adenosine-GDP-cobinamide + alpha-Ribazole (R05223, EC 2.7.8.26). Catalysed by adenosylcobinamide-GDP ribazoletransferase: cobS (ToN1_30940).

## Reaction sequence 3 (genes listed for only part of it)
1. Uroporphyrinogen III => Precorrin 2. 2 S-Adenosyl-L-methionine + Uroporphyrinogen III <=> 2 S-Adenosyl-L-homocysteine + Precorrin 2 (R03194, EC 2.1.1.107). Catalysed by uroporphyrin-III C-methyltransferase: ToN1_15160, cobA (ToN1_31020), ToN1_33380; uroporphyrin-III C-methyltransferase: hemX (ToN1_34460).
2. Precorrin 2 => Sirohydrochlorin. Reaction R03947. No gene is listed for this step.
3. Sirohydrochlorin => Cobalt-sirohydrochlorin. Sirohydrochlorin + Cobalt ion <=> Cobalt-sirohydrochlorin + 2 H+ (R05807, EC 4.99.1.3). Catalysed by sirohydrochlorin cobaltochelatase: ToN1_19090, cbiX (ToN1_20650).
4. Cobalt-sirohydrochlorin => Cobalt-factor III. Cobalt-sirohydrochlorin + S-Adenosyl-L-methionine <=> Cobalt-factor III + S-Adenosyl-L-homocysteine (R05808, EC 2.1.1.151). Catalysed by precorrin-2/cobalt-factor-2 C20-methyltransferase: cobI (ToN1_20690).
5. Cobalt-factor III => Cobalt-precorrin 4. S-Adenosyl-L-methionine + Cobalt-factor III + Reduced acceptor <=> S-Adenosyl-L-homocysteine + Cobalt-precorrin 4 + Acceptor (R11580, EC 2.1.1.272). Catalysed by precorrin-3B C17-methyltransferase / cobalt-factor III methyltransferase: ToN1_20740.
6. Cobalt-precorrin 4 => Cobalt-precorrin 5A. Cobalt-precorrin 4 + S-Adenosyl-L-methionine <=> Cobalt-precorrin 5A + S-Adenosyl-L-homocysteine (R05810, EC 2.1.1.271). Catalysed by precorrin-4/cobalt-precorrin-4 C11-methyltransferase: cobM (ToN1_20640).
7. Cobalt-precorrin 5A => Cobalt-precorrin 5B. Cobalt-precorrin 5A + H2O <=> Cobalt-precorrin 5B + Acetaldehyde (R07772, EC 3.7.1.12). Catalysed by cobalt-precorrin 5A hydrolase: cbiG (ToN1_20700), ToN1_20710.
8. Cobalt-precorrin 5B => Cobalt-precorrin 6. Cobalt-precorrin 5B + S-Adenosyl-L-methionine <=> Cobalt-precorrin 6 + S-Adenosyl-L-homocysteine (R07773, EC 2.1.1.195). Catalysed by cobalt-precorrin-5B (C1)-methyltransferase: cbiD (ToN1_20670).
9. Cobalt-precorrin 6 => Cobalt-dihydro-precorrin 6. Reaction R05812. No gene is listed for this step.
10. Cobalt-dihydro-precorrin 6 => Cobalt-precorrin 7. Cobalt-dihydro-precorrin 6 + S-Adenosyl-L-methionine <=> Cobalt-precorrin 7 + S-Adenosyl-L-homocysteine + CO2 (R07774, EC 2.1.1.196). Catalysed by precorrin-6B C5,15-methyltransferase / cobalt-precorrin-6B C5,C15-methyltransferase: cobL (ToN1_20680).
11. Cobalt-precorrin 7 => Cobalt-precorrin 8. Cobalt-precorrin 7 + S-Adenosyl-L-methionine <=> Cobalt-precorrin 8 + S-Adenosyl-L-homocysteine (R07775, EC 2.1.1.289). Catalysed by precorrin-6B C5,15-methyltransferase / cobalt-precorrin-6B C5,C15-methyltransferase: cobL.
12. Cobalt-precorrin 8 <=> Cobyrinate (R05814, EC 5.4.99.60). Catalysed by precorrin-8X/cobalt-precorrin-8 methylmutase: cbiC (ToN1_20660).
13. Cobyrinate => Cob(II)yrinate a,c diamide. Cobyrinate + 2 L-Glutamine + 2 ATP + 2 H2O <=> Cob(II)yrinate a,c diamide + 2 L-Glutamate + 2 ADP + 2 Orthophosphate (R05815, EC 6.3.5.11). Catalysed by cobyrinic acid a,c-diamide synthase: cobB (ToN1_31030).

## Reaction sequence 4 (genes listed for only part of it)
1. L-Glutamyl-tRNA(Glu) => (S)-4-Amino-5-oxopentanoate. Reaction R04109 (hemA), as in step 2 of reaction sequence 1.
2. (S)-4-Amino-5-oxopentanoate => 5-Aminolevulinate. Reaction R02272 (hemL), as in step 3 of reaction sequence 1.
3. 5-Aminolevulinate => Porphobilinogen. Reaction R00036 (hemB), as in step 4 of reaction sequence 1.
4. Porphobilinogen => Hydroxymethylbilane. Reaction R00084 (hemC), as in step 5 of reaction sequence 1.
5. Hydroxymethylbilane => Uroporphyrinogen III. Reaction R03165 (hemD), as in step 6 of reaction sequence 1.
6. Uroporphyrinogen III => Coproporphyrinogen III. Reaction R03197 (hemE), as in step 7 of reaction sequence 1.
7. Coproporphyrinogen III => Coproporphyrin III. Coproporphyrinogen III + 3 Oxygen <=> Coproporphyrin III + 3 Hydrogen peroxide (R04178, EC 1.3.3.15). Catalysed by protoporphyrinogen/coproporphyrinogen III oxidase: ToN1_07060.
8. Coproporphyrin III => Fe-coproporphyrin III. Fe-coproporphyrin III + 2 H+ <=> Coproporphyrin III + Fe2+ (R11329, EC 4.99.1.9). Catalysed by protoporphyrin/coproporphyrin ferrochelatase: hemH.
9. Fe-coproporphyrin III => Heme. Reaction R11522. No gene is listed for this step.

## Reaction sequence 5 (genes listed for only part of it)
1. Uroporphyrinogen III => Precorrin 2. Reaction R03194 (ToN1_15160, cobA, ToN1_33380, hemX), as in step 1 of reaction sequence 3.
2. Precorrin 2 => Precorrin 3A. S-Adenosyl-L-methionine + Precorrin 2 <=> S-Adenosyl-L-homocysteine + Precorrin 3A + H+ (R03948, EC 2.1.1.130). Catalysed by precorrin-2/cobalt-factor-2 C20-methyltransferase: cobI.
3. Precorrin 3A => Precorrin 3B. Reaction R05217. No gene is listed for this step.
4. Precorrin 3B => Precorrin 4. S-Adenosyl-L-methionine + Precorrin 3B <=> S-Adenosyl-L-homocysteine + Precorrin 4 (R05180, EC 2.1.1.131). Catalysed by precorrin-3B C17-methyltransferase / cobalt-factor III methyltransferase: ToN1_20740.
5. Precorrin 4 => Precorrin 5. S-Adenosyl-L-methionine + Precorrin 4 <=> S-Adenosyl-L-homocysteine + Precorrin 5 (R05181, EC 2.1.1.133). Catalysed by precorrin-4/cobalt-precorrin-4 C11-methyltransferase: cobM.
6. Precorrin 5 => Precorrin 6X. Reaction R05219. No gene is listed for this step.
7. Precorrin 6X => Precorrin 6Y. Reaction R05150. No gene is listed for this step.
8. Precorrin 6Y => Precorrin 8X. 2 S-Adenosyl-L-methionine + Precorrin 6Y <=> 2 S-Adenosyl-L-homocysteine + Precorrin 8X + CO2 (R05149, EC 2.1.1.132). Catalysed by precorrin-6B C5,15-methyltransferase / cobalt-precorrin-6B C5,C15-methyltransferase: cobL.
9. Precorrin 8X <=> Hydrogenobyrinate (R05177, EC 5.4.99.61). Catalysed by precorrin-8X/cobalt-precorrin-8 methylmutase: cbiC.
10. Hydrogenobyrinate => Hydrogenobyrinate a,c diamide. Hydrogenobyrinate + 2 L-Glutamine + 2 ATP + 2 H2O <=> Hydrogenobyrinate a,c diamide + 2 Orthophosphate + 2 L-Glutamate + 2 ADP (R05224, EC 6.3.5.9). Catalysed by cobyrinic acid a,c-diamide synthase: cobB.
11. Hydrogenobyrinate a,c diamide => Cob(II)yrinate a,c diamide. Hydrogenobyrinate a,c diamide + Cobalt ion + ATP + H2O <=> Cob(II)yrinate a,c diamide + Orthophosphate + ADP + H+ (R05227, EC 6.6.1.2). Catalysed by cobaltochelatase CobS: ToN1_13670; cobaltochelatase CobT: ToN1_13680.

## Further reactions
  Siroheme => 12,18-Didecarboxysiroheme. Siroheme <=> 12,18-Didecarboxysiroheme + 2 CO2 (R12000, EC 4.1.1.111). Catalysed by siroheme decarboxylase: nirH (ToN1_15110), nirG (ToN1_15120), nirD2 (ToN1_15130).
  Cob(I)yrinate a,c diamide => Adenosyl cobyrinate a,c diamide. Cob(I)yrinate a,c diamide + ATP <=> Adenosyl cobyrinate a,c diamide + Triphosphate (R05220, EC 2.5.1.17). Catalysed by cob(I)alamin adenosyltransferase: ToN1_35560; cob(I)alamin adenosyltransferase: cobO.
  Uroporphyrinogen I => Coproporphyrinogen I. Uroporphyrinogen I <=> Coproporphyrinogen I + 4 CO2 (R04972, EC 4.1.1.37). Catalysed by uroporphyrinogen decarboxylase: hemE.
  13(1)-Oxo-magnesium-protoporphyrin IX 13-monomethyl ester => Divinylprotochlorophyllide. 13(1)-Oxo-magnesium-protoporphyrin IX 13-monomethyl ester + S-Adenosyl-L-methionine <=> Divinylprotochlorophyllide + 5'-Deoxyadenosine + L-Methionine (R06270, EC 1.21.98.3). Catalysed by anaerobic magnesium-protoporphyrin IX monomethyl ester cyclase: ToN1_28550.
  13(1)-Hydroxy-magnesium-protoporphyrin IX 13-monomethyl ester => 13(1)-Oxo-magnesium-protoporphyrin IX 13-monomethyl ester. 13(1)-Hydroxy-magnesium-protoporphyrin IX 13-monomethyl ester + S-Adenosyl-L-methionine <=> 13(1)-Oxo-magnesium-protoporphyrin IX 13-monomethyl ester + 5'-Deoxyadenosine + L-Methionine (R06269, EC 1.21.98.3). Catalysed by anaerobic magnesium-protoporphyrin IX monomethyl ester cyclase: ToN1_28550.
  Magnesium protoporphyrin monomethyl ester => 13(1)-Hydroxy-magnesium-protoporphyrin IX 13-monomethyl ester. Magnesium protoporphyrin monomethyl ester + S-Adenosyl-L-methionine + H2O <=> 13(1)-Hydroxy-magnesium-protoporphyrin IX 13-monomethyl ester + 5'-Deoxyadenosine + L-Methionine (R06268, EC 1.21.98.3). Catalysed by anaerobic magnesium-protoporphyrin IX monomethyl ester cyclase: ToN1_28550.
  Fe2+ => Fe3+. Oxygen + 4 Fe2+ + 4 H+ <=> 4 Fe3+ + 2 H2O (R00078, EC 1.16.3.1). Catalysed by bacterioferritin: bfr (ToN1_18550).
  Heme => Heme O. Heme + H2O + trans,trans-Farnesyl diphosphate <=> Heme O + Diphosphate (R07411, EC 2.5.1.141). Catalysed by heme o synthase: ctaB (ToN1_16110).
  Heme O => Heme A. Heme O + H2O + 2 Acceptor <=> Heme A + 2 Reduced acceptor (R07412, EC 1.17.99.9). Catalysed by heme a synthase: ToN1_16120.
  Heme => Biliverdin-IX-delta + Fe2+. Heme + 3 Reduced acceptor + 3 Oxygen <=> Biliverdin-IX-delta + CO + Fe2+ + 3 Acceptor + 3 H2O (R11816, EC 1.14.99.58). Catalysed by heme oxygenase (biliverdin-IX-beta and delta-forming): ToN1_20840.
  Heme => Biliverdin-IX-beta + Fe2+. Heme + 3 Reduced acceptor + 3 Oxygen <=> Biliverdin-IX-beta + CO + Fe2+ + 3 Acceptor + 3 H2O (R11817, EC 1.14.99.58). Catalysed by heme oxygenase (biliverdin-IX-beta and delta-forming): ToN1_20840.
  Dihydro-heme d1 => Heme d1. Dihydro-heme d1 + Acceptor <=> Heme d1 + Reduced acceptor (R12698). Catalysed by dihydro-heme d1 dehydrogenase: nirN (ToN1_15090).
  Cob(I)alamin => Cobamide coenzyme. ATP + Cob(I)alamin <=> Triphosphate + Cobamide coenzyme (R01492, EC 2.5.1.17). Catalysed by cob(I)alamin adenosyltransferase: ToN1_35560; cob(I)alamin adenosyltransferase: cobO.
  Cobinamide => Adenosyl cobinamide. ATP + Cobinamide <=> Triphosphate + Adenosyl cobinamide (R07268, EC 2.5.1.17). Catalysed by cob(I)alamin adenosyltransferase: ToN1_35560; cob(I)alamin adenosyltransferase: cobO.

This pathway is Porphyrin metabolism - Aromatoleum petrolei.
KEGG pathway apet00860
Class: Metabolism > Metabolism of cofactors and vitamins

## Modules complete in this genome
  Heme biosynthesis, plants and bacteria, glutamate => heme (M00121)
  Cobalamin biosynthesis, cobyrinate a,c-diamide => cobalamin (M00122)
